# Protein biosynthesis > ribosome biogenesis > rRNA biosynthesis > rRNA processing factor (APUM23)

Organism: Lactuca sativa
Source: MapMan bin assignment (PLAZA 5.0)

Genes assigned to this bin (1):
- Lsat_1_v5_gn_5_137681

Identifier: 17.1.1.3
Parent bin: Protein biosynthesis > ribosome biogenesis > rRNA biosynthesis
